Organism: Oryza punctata
Source: PlantRegMap (part 4 of 7)
Method: promoter scan with the factor's binding motif, no further support

Genes with the motif in their promoter, continued:
OPUNC03G32600, OPUNC02G07460, OPUNC02G26640, OPUNC01G01130, OPUNC06G08070, OPUNC03G23270, OPUNC08G11420, OPUNC01G40130, OPUNC02G20650, OPUNC01G44730, OPUNC12G15340, OPUNC01G41070, OPUNC01G05970, OPUNC10G09750, OPUNC12G17070, OPUNC01G17020, OPUNC10G04510, OPUNC09G11750, OPUNC08G10500, OPUNC08G01630, OPUNC02G11330, OPUNC04G11710, OPUNC12G11970, OPUNC11G05850, OPUNC03G11860,
OPUNC05G00600, OPUNC01G34330, OPUNC05G18680, OPUNC03G17160, OPUNC10G13800, OPUNC03G11610, OPUNC03G10130, OPUNC04G18220, OPUNC12G10580, OPUNC07G03250, OPUNC04G08620, OPUNC04G07510, OPUNC12G14830, OPUNC08G13650, OPUNC10G05850, OPUNC04G16330, OPUNC05G22470, EPlOPUG00000003633, EPlOPUG00000003247, OPUNC03G35380, OPUNC10G17200, OPUNC02G08690, OPUNC04G26650, OPUNC01G33990, OPUNC10G05310,
OPUNC04G27800, OPUNC10G11410, OPUNC06G00810, OPUNC12G02370, EPlOPUG00000000306, OPUNC03G34570, OPUNC08G07360, OPUNC07G04720, OPUNC09G15150, OPUNC01G30590, OPUNC03G20270, OPUNC11G03740, OPUNC04G23280, OPUNC08G11830, OPUNC12G01080, OPUNC01G11380, OPUNC11G08780, OPUNC03G16670, OPUNC09G11000, OPUNC12G01180, OPUNC06G21780, OPUNC07G23550, OPUNC09G10980, OPUNC03G17400, OPUNC12G06020,
OPUNC09G12370, OPUNC06G05060, OPUNC02G19730, OPUNC12G16340, OPUNC06G22720, OPUNC11G08880, OPUNC03G36700, OPUNC01G40330, OPUNC03G34660, OPUNC03G06150, OPUNC11G19990, OPUNC02G22660, OPUNC09G16540, OPUNC06G11770, OPUNC06G18010, OPUNC11G00700, OPUNC10G07910, OPUNC08G20610, OPUNC08G20330, OPUNC01G08160, OPUNC04G20140, OPUNC06G03400, OPUNC04G11680, OPUNC10G16360, OPUNC11G02200,
OPUNC12G03410, OPUNC02G03290, OPUNC03G19300, OPUNC08G16580, EPlOPUG00000002073, OPUNC11G13330, OPUNC10G16920, OPUNC03G20640, OPUNC03G04880, OPUNC03G31940, OPUNC06G21730, OPUNC08G22060, OPUNC08G01360, OPUNC03G24110, OPUNC11G09230, OPUNC05G16850, OPUNC05G05390, OPUNC05G16060, OPUNC03G05670, OPUNC05G24070, OPUNC02G06020, OPUNC12G03430, OPUNC05G04880, OPUNC04G20080, OPUNC05G07010,
OPUNC12G01610, OPUNC12G13320, OPUNC07G16790, OPUNC06G20790, OPUNC06G11170, OPUNC05G04090, OPUNC08G20850, OPUNC03G12660, OPUNC06G19710, OPUNC11G03960, OPUNC02G03530, OPUNC01G01840, OPUNC02G18040, OPUNC05G23280, OPUNC05G23550, OPUNC07G16520, OPUNC11G01250, OPUNC11G16130, OPUNC12G00300, OPUNC07G03220, OPUNC05G12540, OPUNC07G03610, OPUNC10G03160, OPUNC05G23940, OPUNC02G24860,
OPUNC12G04380, OPUNC10G11900, OPUNC01G35400, OPUNC11G02090, EPlOPUG00000002511, EPlOPUG00000000904, OPUNC09G12200, OPUNC07G19260, OPUNC08G14070, OPUNC05G04910, OPUNC05G00690, OPUNC01G06040, OPUNC08G05480, OPUNC08G02500, OPUNC02G09590, OPUNC06G02710, OPUNC01G38100, OPUNC04G26510, OPUNC12G02150, OPUNC01G36490, EPlOPUG00000004028, OPUNC09G01790, OPUNC10G04680, OPUNC09G05570, OPUNC05G11100,
OPUNC07G16090, OPUNC09G16980, OPUNC04G00070, OPUNC05G13280, OPUNC06G16040, OPUNC09G09060, OPUNC10G13730, OPUNC05G11980, OPUNC04G11450, OPUNC03G37760, OPUNC02G33200, OPUNC11G04810, OPUNC01G41630, OPUNC08G20020, OPUNC08G12890, OPUNC06G16890, OPUNC05G12960, OPUNC11G04670, OPUNC04G09030, OPUNC02G15120, OPUNC06G22990, OPUNC08G00750, OPUNC09G17250, OPUNC01G06490, OPUNC07G19270,
OPUNC02G09210, OPUNC07G11630, OPUNC12G16330, OPUNC12G16520, OPUNC01G07930, OPUNC02G08360, OPUNC10G13510, OPUNC01G11040, OPUNC07G22870, EPlOPUG00000003124, OPUNC01G40060, OPUNC08G19660, OPUNC07G20310, OPUNC04G08990, OPUNC08G05720, EPlOPUG00000000943, OPUNC10G10800, OPUNC04G06840, OPUNC03G12750, OPUNC09G04050, OPUNC03G12680, EPlOPUG00000004644, OPUNC02G16320, OPUNC06G19250, OPUNC07G20260,
OPUNC09G09810, OPUNC11G07170, OPUNC03G18210, OPUNC02G07300, OPUNC10G16270, OPUNC06G03240, OPUNC07G19650, OPUNC01G17990, OPUNC01G29930, EPlOPUG00000004469, OPUNC11G11640, OPUNC02G05700, OPUNC02G14990, OPUNC01G35520, OPUNC01G13290, OPUNC06G11320, OPUNC12G11870, OPUNC01G22930, OPUNC02G18570, OPUNC05G17080, OPUNC05G14780, EPlOPUG00000004557, OPUNC09G10010, EPlOPUG00000003877, OPUNC11G13040,
OPUNC07G01680, OPUNC09G07750, OPUNC06G18310, OPUNC02G17660, OPUNC07G14540, OPUNC05G06650, OPUNC06G21400, OPUNC04G25930, OPUNC07G24760, OPUNC02G18980, OPUNC10G03840, OPUNC03G17690, OPUNC01G32440, OPUNC06G12650, EPlOPUG00000001456, OPUNC03G19110, OPUNC05G08110, OPUNC07G16070, OPUNC07G08110, OPUNC09G13980, EPlOPUG00000001599, OPUNC07G10070, OPUNC08G10300, OPUNC12G05920, OPUNC03G18400,
OPUNC01G39420, OPUNC09G12130, OPUNC01G19690, OPUNC05G15190, OPUNC06G00800, OPUNC07G19570, OPUNC03G28750, OPUNC06G11680, OPUNC02G25500, OPUNC01G34000, OPUNC01G12000, OPUNC07G21560, OPUNC03G28200, OPUNC08G15180, OPUNC09G16500, OPUNC05G09060, EPlOPUG00000000655, OPUNC11G01830, OPUNC06G25830, OPUNC08G01660, OPUNC10G01100, OPUNC03G08140, OPUNC04G28460, OPUNC12G02800, OPUNC07G22940,
OPUNC10G15140, OPUNC11G03040, OPUNC03G09520, OPUNC06G15270, OPUNC07G20970, OPUNC07G22100, OPUNC03G21930, OPUNC06G01500, OPUNC02G10850, OPUNC08G03340, OPUNC08G13790, OPUNC04G22160, OPUNC01G40700, OPUNC02G18560, OPUNC07G14230, OPUNC07G11980, OPUNC06G13760, OPUNC12G07850, OPUNC01G12720, OPUNC02G02360, OPUNC09G04220, OPUNC02G05360, OPUNC04G04470, OPUNC10G16380, OPUNC01G01730,
OPUNC02G01380, OPUNC01G41250, OPUNC01G25640, OPUNC02G13030, OPUNC03G28330, OPUNC12G18340, OPUNC05G03670, OPUNC05G22380, OPUNC10G11600, OPUNC03G27230, OPUNC04G15080, OPUNC02G21250, OPUNC03G25160, OPUNC03G05910, OPUNC07G06790, OPUNC03G34050, OPUNC04G18640, OPUNC09G08440, OPUNC09G13720, OPUNC03G27850, OPUNC07G23040, OPUNC03G26350, OPUNC10G09130, OPUNC11G11670, OPUNC06G19180,
OPUNC08G07090, OPUNC03G15060, OPUNC01G22910, OPUNC12G03900, OPUNC03G07120, OPUNC04G22810, OPUNC10G13750, OPUNC06G23190, OPUNC02G02240, OPUNC03G29040, OPUNC05G17880, OPUNC06G09800, OPUNC09G10640, OPUNC03G03460, OPUNC11G14610, OPUNC02G27300, OPUNC11G16690, OPUNC05G04940, OPUNC01G20020, OPUNC06G08770, OPUNC08G01260, OPUNC10G12160, OPUNC07G15610, OPUNC04G19810, OPUNC05G12690,
OPUNC08G10670, OPUNC03G25960, OPUNC05G01470, OPUNC04G10890, OPUNC01G10560, OPUNC03G30330, OPUNC12G07040, OPUNC03G34500, OPUNC01G03340, OPUNC06G01780, OPUNC01G29720, OPUNC02G18900, OPUNC12G03970, OPUNC08G21400, OPUNC01G11350, OPUNC05G19420, OPUNC07G01270, OPUNC05G02920, OPUNC08G08660, OPUNC01G23050, OPUNC01G07400, OPUNC07G05530, OPUNC01G26630, OPUNC03G35960, OPUNC03G03860,
OPUNC05G09500, OPUNC09G04930, OPUNC07G21070, OPUNC10G17760, OPUNC04G24960, OPUNC07G12480, OPUNC03G25460, OPUNC01G40250, OPUNC02G26040, OPUNC04G27170, OPUNC02G20610, OPUNC05G11320, OPUNC04G08020, OPUNC07G19850, OPUNC02G29670, OPUNC04G18480, OPUNC01G30990, OPUNC02G34280, OPUNC06G20000, OPUNC02G09910, OPUNC08G14880, OPUNC07G03270, OPUNC02G18630, OPUNC03G14430, OPUNC03G04030,
OPUNC06G00190, OPUNC06G15680, OPUNC04G10830, OPUNC01G18170, OPUNC01G25990, OPUNC04G22660, OPUNC02G31360, OPUNC01G21400, OPUNC01G36940, OPUNC08G21500, OPUNC11G14280, OPUNC10G09550, OPUNC08G02980, OPUNC07G20360, OPUNC09G02050, OPUNC02G29200, OPUNC05G16700, OPUNC12G16640, OPUNC05G24040, OPUNC04G24420, OPUNC01G30670, OPUNC05G19940, OPUNC06G07400, OPUNC04G24670, OPUNC10G06090,
OPUNC03G05340, OPUNC09G14000, OPUNC08G07970, OPUNC09G16120, OPUNC01G19830, OPUNC02G32450, OPUNC09G11800, OPUNC03G22240, EPlOPUG00000003130, OPUNC10G17910, OPUNC03G29430, OPUNC02G04930, OPUNC09G02500, OPUNC11G13760, OPUNC01G42300, EPlOPUG00000001259, OPUNC02G23540, OPUNC06G04870, OPUNC02G32250, EPlOPUG00000001323, OPUNC01G10760, OPUNC11G14160, OPUNC04G20950, OPUNC09G13210, OPUNC12G01980,
OPUNC02G34120, OPUNC10G03190, OPUNC09G10500, OPUNC08G00700, OPUNC05G10550, OPUNC06G01390, OPUNC08G14350, OPUNC03G02720, OPUNC05G19230, OPUNC11G19510, OPUNC11G00140, OPUNC04G21250, OPUNC11G09750, OPUNC05G20460, OPUNC10G12690, OPUNC07G06590, OPUNC01G41690, OPUNC04G15950, OPUNC01G30350, OPUNC04G08760, OPUNC06G24710, OPUNC02G00860, OPUNC10G10690, OPUNC04G10820, OPUNC03G38800,
OPUNC03G36550, OPUNC10G08020, OPUNC09G14960, OPUNC01G16740, OPUNC03G21660, OPUNC06G13020, OPUNC01G28890, OPUNC01G27530, OPUNC12G17930, OPUNC04G12980, OPUNC02G07520, OPUNC03G37700, OPUNC02G25400, OPUNC03G05560, OPUNC07G08990, OPUNC03G31120, OPUNC03G33920, OPUNC03G30010, OPUNC01G02360, OPUNC05G24220, OPUNC03G11630, OPUNC02G08120, OPUNC02G19760, OPUNC01G04870, OPUNC07G01970,
OPUNC03G37120, OPUNC02G14210, OPUNC01G02480, OPUNC03G34090, OPUNC07G25250, OPUNC06G20800, OPUNC06G07140, OPUNC06G20080, OPUNC12G03420, OPUNC07G13660, OPUNC04G18710, OPUNC03G00910, OPUNC03G00480, OPUNC09G10670, OPUNC09G02540, OPUNC12G04400, OPUNC05G08330, OPUNC02G20570, OPUNC10G09220, OPUNC01G01110, OPUNC07G17840, OPUNC01G23020, OPUNC11G08680, OPUNC12G06710, OPUNC02G18350,
OPUNC07G17980, OPUNC02G31930, OPUNC03G28790, OPUNC04G01410, OPUNC11G04430, OPUNC11G02630, OPUNC01G28090, OPUNC04G14880, OPUNC02G09890, OPUNC04G09100, OPUNC12G11840, EPlOPUG00000003275, OPUNC02G06540, OPUNC01G44870, OPUNC04G09990, OPUNC02G04180, OPUNC03G06980, OPUNC10G16800, OPUNC08G06220, OPUNC03G06480, OPUNC08G08200, OPUNC04G04540, EPlOPUG00000003471, OPUNC07G21120, OPUNC12G09190,
OPUNC09G17760, OPUNC03G26470, OPUNC03G10940, OPUNC10G08250, OPUNC01G18760, OPUNC03G38240, OPUNC11G03920, OPUNC02G06560, OPUNC09G16440, OPUNC02G32500, OPUNC02G23300, OPUNC01G13460, OPUNC01G05080, OPUNC07G22690, OPUNC04G09190, OPUNC12G00770, OPUNC12G00230, OPUNC02G01300, OPUNC03G26520, OPUNC02G31890, OPUNC01G01610, OPUNC08G14500, OPUNC02G08000, OPUNC11G00610, OPUNC01G15510,
OPUNC01G36370, OPUNC03G37520, OPUNC01G10320, OPUNC06G11470, OPUNC10G01790, OPUNC10G11000, OPUNC06G22190, OPUNC07G11990, OPUNC10G16500, OPUNC10G04390, OPUNC02G07170, OPUNC06G03410, OPUNC09G17320, OPUNC02G06940, OPUNC04G04860, OPUNC04G06810, OPUNC03G25310, OPUNC04G12570, OPUNC10G16600, OPUNC04G16860, OPUNC03G02060, OPUNC02G10970, OPUNC11G09890, OPUNC06G19400, OPUNC02G33480,
OPUNC02G09440, OPUNC12G09820, OPUNC05G09800, OPUNC07G05200, OPUNC10G13100, OPUNC04G23840, OPUNC07G04050, OPUNC06G04330, OPUNC09G03370, OPUNC01G02800, OPUNC11G17660, OPUNC07G02450, OPUNC12G04500, OPUNC07G13100, EPlOPUG00000001106, EPlOPUG00000001607, OPUNC05G16840, OPUNC03G02800, OPUNC03G20920, OPUNC09G12060, OPUNC06G20830, OPUNC03G06950, OPUNC01G30330, OPUNC05G25790, OPUNC06G18270,
OPUNC01G15750, OPUNC06G16160, OPUNC09G07240, OPUNC03G36270, OPUNC04G23130, OPUNC02G18750, OPUNC02G05590, OPUNC05G02750, OPUNC11G01150, OPUNC02G20860, OPUNC01G44140, OPUNC06G12340, OPUNC08G14140, OPUNC07G21430, OPUNC08G08070, OPUNC03G29180, OPUNC10G12170, OPUNC12G17460, OPUNC07G24470, OPUNC10G12460, OPUNC07G20350, OPUNC03G38570, OPUNC08G17480, EPlOPUG00000000540, OPUNC09G13860,
OPUNC11G01160, OPUNC10G02900, OPUNC12G00430, OPUNC10G13260, OPUNC01G35800, OPUNC09G18420, OPUNC01G41500, OPUNC02G02380, OPUNC04G13320, OPUNC12G11680, OPUNC07G11450, OPUNC03G03270, OPUNC03G25850, OPUNC06G15330, OPUNC06G21620, EPlOPUG00000003114, OPUNC06G03120, OPUNC02G02490, OPUNC09G13770, OPUNC01G19430, OPUNC12G18470, OPUNC04G18650, OPUNC04G25500, OPUNC03G24560, OPUNC06G25050,
OPUNC03G27210, OPUNC03G17870, OPUNC09G16250, OPUNC03G11620, OPUNC03G17670, OPUNC05G14500, OPUNC04G08720, OPUNC05G02510, OPUNC03G27110, OPUNC05G03540, OPUNC12G18060, OPUNC08G04560, OPUNC04G17180, OPUNC05G04450, OPUNC05G00630, OPUNC02G27330, OPUNC06G01970, OPUNC07G02600, OPUNC10G13440, OPUNC11G10960, OPUNC01G29310, OPUNC03G13530, OPUNC05G10250, OPUNC11G13320, OPUNC11G12830,
OPUNC06G08200, OPUNC08G02430, OPUNC01G29420, OPUNC11G05940, OPUNC03G16480, OPUNC07G19640, OPUNC06G00510, OPUNC01G42970, OPUNC03G11000, OPUNC02G05250, OPUNC02G31070, OPUNC08G06810, OPUNC12G16580, OPUNC11G18860, OPUNC02G16620, OPUNC01G14600, OPUNC05G18750, OPUNC02G25950, OPUNC06G18110, OPUNC01G09190, OPUNC05G00790, OPUNC06G09940, EPlOPUG00000000528, OPUNC04G15450, OPUNC02G06720,
OPUNC04G10330, OPUNC10G07640, OPUNC02G07910, OPUNC08G21550, EPlOPUG00000003370, EPlOPUG00000000643, OPUNC01G24620, OPUNC01G36430, OPUNC05G10370, OPUNC06G19450, OPUNC03G03570, OPUNC06G21100, OPUNC06G06340, OPUNC04G16000, OPUNC04G21220, OPUNC11G11680, EPlOPUG00000001775, OPUNC10G07220, OPUNC03G13460, OPUNC05G08040, OPUNC03G09910, OPUNC09G17230, OPUNC12G08050, OPUNC04G15270, OPUNC12G16210,
OPUNC09G08730, OPUNC07G24040, OPUNC06G08970, OPUNC04G24700, OPUNC06G03440, EPlOPUG00000004748, OPUNC11G14500, OPUNC10G10410, OPUNC07G21760, OPUNC04G15310, OPUNC05G19100, OPUNC02G31660, OPUNC03G28700, OPUNC08G03630, EPlOPUG00000002085, OPUNC11G02870, OPUNC04G26200, OPUNC03G34990, OPUNC01G26490, OPUNC07G19410, OPUNC03G18030, OPUNC03G09450, OPUNC05G23140, OPUNC05G16430, OPUNC03G01740,
OPUNC12G10940, OPUNC04G26720, OPUNC01G04060, OPUNC08G01210, OPUNC02G00710, OPUNC03G34150, OPUNC10G10580, OPUNC12G02640, OPUNC03G18640, OPUNC01G38900, OPUNC03G04560, OPUNC02G34490, OPUNC03G05110, EPlOPUG00000003949, EPlOPUG00000004377, OPUNC05G11400, EPlOPUG00000000788, OPUNC03G10790, OPUNC10G06300, OPUNC03G30050, OPUNC12G01070, OPUNC01G06300, OPUNC03G35800, OPUNC04G18200, OPUNC10G15510,
OPUNC04G00830, OPUNC03G01360, OPUNC06G07700, OPUNC02G19170, OPUNC05G18310, OPUNC01G20210, EPlOPUG00000003652, OPUNC02G23260, OPUNC10G11440, OPUNC08G12900, OPUNC05G25070, OPUNC03G00220, OPUNC07G11230, OPUNC04G21820, EPlOPUG00000000329, OPUNC02G21510, OPUNC04G03460, OPUNC01G04920, OPUNC07G20130, OPUNC08G18670, OPUNC02G23810, OPUNC07G13220, OPUNC01G42420, OPUNC03G35030, OPUNC01G44040,
OPUNC11G17380, EPlOPUG00000003116, OPUNC10G13350, OPUNC02G13550, OPUNC02G10340, OPUNC07G02350, OPUNC01G38510, OPUNC10G05280, OPUNC01G27080, OPUNC07G23250, OPUNC01G25600, OPUNC01G06840, OPUNC02G18320, OPUNC01G05390, OPUNC02G27070, OPUNC03G19270, OPUNC02G02890, OPUNC01G42850, OPUNC08G13470, OPUNC12G02850, OPUNC04G22360, OPUNC02G23160, OPUNC09G06900, OPUNC08G10960, OPUNC11G14830,
OPUNC11G00880, OPUNC06G25870, OPUNC05G02850, OPUNC05G00280, OPUNC05G08070, OPUNC03G07390, OPUNC02G24460, OPUNC05G12930, OPUNC09G18550, OPUNC06G23150, OPUNC08G04240, OPUNC04G11820, OPUNC06G09690, OPUNC08G17520, OPUNC05G00610, OPUNC06G06470, OPUNC09G16920, OPUNC02G26190, OPUNC01G35070, OPUNC07G11840, OPUNC11G08830, OPUNC06G24100, OPUNC03G06130, OPUNC09G04550, OPUNC07G04180,
OPUNC03G36820, OPUNC03G22420, OPUNC11G07510, OPUNC03G21940, OPUNC07G20300, OPUNC12G01130, OPUNC07G20870, EPlOPUG00000004054, OPUNC09G07430, OPUNC07G03410, OPUNC05G12410, OPUNC02G27930, OPUNC03G27080, OPUNC11G07490, EPlOPUG00000004505, OPUNC03G13990, OPUNC09G13360, OPUNC05G01090, OPUNC03G18610, OPUNC02G28430, OPUNC03G17420, OPUNC03G16430, OPUNC02G30680, OPUNC02G18540, OPUNC01G21080,
OPUNC01G00200, OPUNC07G08000, OPUNC02G12340, OPUNC01G00750, OPUNC05G07640, OPUNC07G20710, EPlOPUG00000004657, OPUNC03G17290, EPlOPUG00000000378, OPUNC03G33900, OPUNC08G14470, OPUNC11G12740, OPUNC05G10770, OPUNC06G08850, OPUNC09G04650, OPUNC08G00970, OPUNC02G01460, OPUNC02G32550, OPUNC11G01900, OPUNC12G11880, OPUNC05G07400, OPUNC08G08990, OPUNC02G29970, OPUNC11G05110, OPUNC06G07920,
OPUNC01G43480, EPlOPUG00000003300, OPUNC02G21650, OPUNC01G22980, OPUNC02G35480, OPUNC12G02530, OPUNC11G12270, OPUNC07G05830, OPUNC12G17470, OPUNC10G07810, OPUNC10G01760, OPUNC02G16870, OPUNC01G16020, OPUNC06G04740, EPlOPUG00000000969, EPlOPUG00000003226, OPUNC01G22950, OPUNC02G12560, OPUNC03G22890, OPUNC08G01160, OPUNC01G06070, OPUNC11G13620, OPUNC12G11760, OPUNC05G01000, OPUNC10G15390,
OPUNC08G00530, OPUNC07G03170, OPUNC11G07770, OPUNC01G33160, OPUNC02G20240, OPUNC02G04510, OPUNC12G12190, OPUNC12G04180, OPUNC04G12910, OPUNC04G13990, OPUNC02G08620, OPUNC06G22810, OPUNC07G23070, OPUNC11G03840, OPUNC06G23650, OPUNC12G15090, OPUNC10G04080, OPUNC11G06190, OPUNC02G00920, OPUNC02G18700, OPUNC02G04520, OPUNC07G24510, OPUNC08G15300, OPUNC02G15060, OPUNC09G07950,
OPUNC01G20800, OPUNC03G38900, EPlOPUG00000004794, OPUNC01G27190, OPUNC10G11690, OPUNC08G07020, OPUNC08G03030, OPUNC04G26640, OPUNC01G11260, OPUNC12G09260, OPUNC12G15550, OPUNC03G09810, OPUNC12G16120, OPUNC12G15880, OPUNC03G10960, OPUNC06G15360, OPUNC10G16480, OPUNC08G11940, OPUNC08G12230, OPUNC01G03660, OPUNC02G12870, OPUNC08G06940, OPUNC03G17940, OPUNC02G23800, OPUNC01G22600,
OPUNC07G01170, OPUNC09G15540, OPUNC03G29380, OPUNC03G37680, OPUNC07G14610, OPUNC05G01980, OPUNC08G07170, OPUNC02G00740, EPlOPUG00000000190, OPUNC12G11100, OPUNC08G02480, OPUNC01G26820, OPUNC05G01810, OPUNC02G26320, OPUNC06G06800, OPUNC02G01170, OPUNC08G01530, OPUNC06G23690, OPUNC05G05900, OPUNC11G02120, OPUNC04G24060, EPlOPUG00000002804, OPUNC12G13890, OPUNC01G20170, OPUNC02G15720,
OPUNC04G03040, OPUNC06G20150, OPUNC08G04970, OPUNC07G01490, OPUNC07G04170, OPUNC01G00990, OPUNC06G12150, OPUNC01G03470, OPUNC01G11940, OPUNC10G14340, OPUNC07G14530, OPUNC05G14550, OPUNC04G06490, OPUNC04G06260, OPUNC10G13410, OPUNC02G09870, OPUNC01G19440, OPUNC01G25580, OPUNC03G38820, OPUNC08G02870, OPUNC07G00870, OPUNC01G44400, OPUNC02G01670, OPUNC04G17910, OPUNC03G16320,
OPUNC05G00200, OPUNC03G05610, OPUNC12G16100, OPUNC12G01470, OPUNC05G13520, OPUNC08G11890, OPUNC10G17070, OPUNC01G20610, OPUNC11G08290, GCP2, OPUNC08G18190, OPUNC03G16780, OPUNC05G04030, OPUNC12G11200, OPUNC06G19480, OPUNC01G24970, OPUNC07G17350, OPUNC12G12100, OPUNC05G09090, OPUNC04G17400, OPUNC12G17400, OPUNC03G31180, OPUNC02G32690, OPUNC02G24040, OPUNC05G02960,
OPUNC11G04860, OPUNC03G08610, OPUNC03G18010, OPUNC12G03080, OPUNC12G13240, OPUNC12G13430, OPUNC02G08560, OPUNC04G26440, OPUNC02G15630, OPUNC07G13350, OPUNC03G16500, OPUNC06G12350, OPUNC12G17190, OPUNC07G04390, OPUNC05G18780, OPUNC04G11370, OPUNC01G10770, OPUNC06G17330, OPUNC01G15340, OPUNC02G20350, OPUNC03G38170, OPUNC03G16340, OPUNC05G03550, OPUNC03G33140, OPUNC03G01850,
EPlOPUG00000001354, OPUNC03G05510, OPUNC03G13100, OPUNC08G15280, OPUNC05G18350, OPUNC04G07790, OPUNC03G06300, OPUNC03G24860, OPUNC01G39440, OPUNC03G24470, OPUNC10G16990, OPUNC02G06570, OPUNC02G13680, OPUNC12G05470, OPUNC11G19410, OPUNC02G05050, OPUNC03G32950, OPUNC12G09100, OPUNC02G31180, OPUNC11G07060, OPUNC05G18500, OPUNC01G44550, OPUNC04G11510, OPUNC07G20630, OPUNC05G13640,
OPUNC04G01390, OPUNC05G07920, OPUNC09G16450, OPUNC07G12940, OPUNC12G03550, OPUNC07G16700, OPUNC07G11950, OPUNC08G17440, OPUNC10G02990, OPUNC10G02370, OPUNC02G11140, OPUNC01G15530, OPUNC01G40940, OPUNC11G12780, OPUNC07G00360, OPUNC08G20910, OPUNC03G11720, OPUNC01G16000, OPUNC09G00500, OPUNC07G21470, OPUNC10G13360, OPUNC03G26510, OPUNC05G13900, OPUNC03G20240, OPUNC01G33790,
OPUNC11G17290, OPUNC01G05560, OPUNC09G15950, OPUNC01G15820, OPUNC05G21020, OPUNC01G32040, OPUNC04G10940, OPUNC07G11870, OPUNC07G17000, OPUNC02G31340, OPUNC02G23290, OPUNC01G37080, OPUNC01G08250, OPUNC08G05530, OPUNC07G04000, OPUNC04G23600, OPUNC10G08890, OPUNC08G07010, OPUNC01G17360, OPUNC08G18210, OPUNC06G17080, OPUNC01G00330, OPUNC03G20940, EPlOPUG00000003991, OPUNC10G08130,
OPUNC05G17660, OPUNC04G08240, OPUNC03G34110, OPUNC08G16060, OPUNC12G12400, OPUNC05G20760, OPUNC02G35660, OPUNC01G18850, OPUNC06G01290, OPUNC12G11220, OPUNC01G29460, OPUNC03G10430, OPUNC08G05940, OPUNC01G43680, OPUNC06G17930, OPUNC06G08590, OPUNC08G05260, OPUNC09G00730, OPUNC12G15490, OPUNC07G06900, OPUNC07G25510, OPUNC01G41620, OPUNC08G11250, OPUNC07G02570, OPUNC08G09150,
OPUNC12G15820, OPUNC02G33340, OPUNC02G06290, OPUNC12G16840, OPUNC02G24990, OPUNC10G11980, OPUNC04G03030, OPUNC03G12820, OPUNC10G15360, OPUNC05G23220, OPUNC03G10140, OPUNC06G11800, OPUNC06G17700, OPUNC11G06960, OPUNC08G19050, EPlOPUG00000002964, OPUNC07G12890, OPUNC01G40830, OPUNC02G27460, OPUNC04G27230, OPUNC02G11300, EPlOPUG00000003944, OPUNC03G10980, OPUNC02G15320, OPUNC12G12360,
OPUNC08G18680, EPlOPUG00000002549, OPUNC07G23520, OPUNC03G33580, EPlOPUG00000002168, OPUNC11G11580, OPUNC11G15330, OPUNC01G25530, OPUNC05G18230, OPUNC06G11740, OPUNC05G05540, OPUNC03G07360, OPUNC03G09210, OPUNC03G07270, OPUNC02G03730, OPUNC04G23350, OPUNC01G36710, OPUNC12G13210, OPUNC11G14510, OPUNC07G12620, OPUNC08G08700, OPUNC02G08820, OPUNC08G02420, OPUNC07G21420, OPUNC07G25570,
OPUNC12G18020, EPlOPUG00000002075, OPUNC12G15600, OPUNC04G20130, OPUNC07G15630, OPUNC04G26480, OPUNC09G10510, OPUNC05G21560, OPUNC07G17460, OPUNC06G05080, OPUNC10G06380, OPUNC11G04480, OPUNC04G13270, OPUNC01G22310, OPUNC11G11480, OPUNC01G10970, OPUNC11G04200, OPUNC07G17940, OPUNC04G27900, OPUNC03G04920, OPUNC12G03200, EPlOPUG00000002229, OPUNC11G06000, OPUNC11G04470, OPUNC04G14980,
OPUNC07G03840, OPUNC01G11760, MED20, OPUNC12G01890, OPUNC04G03970, OPUNC04G28410, OPUNC05G21050, OPUNC10G03510, OPUNC07G21010, OPUNC05G00100, OPUNC12G13550, OPUNC09G03930, OPUNC08G09510, OPUNC05G10180, OPUNC04G26660, OPUNC03G31020, OPUNC11G13080, OPUNC06G05000, OPUNC06G02620, OPUNC05G04040, OPUNC01G33770, OPUNC11G12720, OPUNC01G03380, OPUNC10G12290, OPUNC06G11660,
OPUNC03G33300, OPUNC06G21850, OPUNC09G17860, OPUNC02G34650, OPUNC07G18460, OPUNC01G38150, OPUNC03G02500, OPUNC03G11550, OPUNC04G12540, OPUNC09G00820, OPUNC03G08330, OPUNC07G15160, OPUNC06G24290, OPUNC05G11280, OPUNC11G18850, OPUNC08G12850, OPUNC06G15600, OPUNC08G13830, OPUNC12G16230, OPUNC11G03090, OPUNC11G06040, OPUNC04G17920, OPUNC03G32890, OPUNC11G12750, OPUNC11G03440,
OPUNC12G15580, EPlOPUG00000004765, OPUNC01G28430, OPUNC10G10860, OPUNC05G03650, OPUNC01G40070, OPUNC08G00760, OPUNC01G28880, OPUNC09G02530, OPUNC08G00060, OPUNC02G26930, OPUNC04G27710, OPUNC06G22150, OPUNC04G05270, OPUNC04G06120, OPUNC08G01370, OPUNC08G07980, OPUNC02G02270, OPUNC02G27040, OPUNC03G29890, OPUNC08G06410, OPUNC03G23280, OPUNC02G04090, OPUNC05G21660, OPUNC09G16320,
OPUNC05G04120, OPUNC05G06490, OPUNC03G33840, OPUNC11G08080, OPUNC07G22820, OPUNC04G17980, OPUNC07G23440, OPUNC06G21990, OPUNC02G14710, OPUNC01G09400, OPUNC03G31100, OPUNC09G06700, OPUNC06G22080, OPUNC07G09170, OPUNC06G00600, OPUNC12G15940, OPUNC09G10110, OPUNC02G02010, OPUNC08G13530, OPUNC05G16990, OPUNC05G22310, OPUNC06G19020, OPUNC05G13160, OPUNC10G09490, OPUNC02G01360,
OPUNC02G14120, OPUNC02G01510, OPUNC09G01970, OPUNC05G11070, OPUNC01G19080, OPUNC01G43260, OPUNC05G01890, OPUNC06G19950, OPUNC05G23710, OPUNC03G08910, OPUNC03G13130, OPUNC01G44240, OPUNC02G12660, OPUNC08G18450, OPUNC07G20800, OPUNC03G33530, OPUNC03G06560, OPUNC01G31200, OPUNC09G14110, OPUNC05G17590, OPUNC07G15970, OPUNC06G05960, EPlOPUG00000002470, OPUNC04G27530, OPUNC06G03310,
OPUNC05G21090, OPUNC10G07840, OPUNC03G05990, OPUNC02G23600, OPUNC02G20720, OPUNC07G22830, EPlOPUG00000001277, OPUNC12G10770, EPlOPUG00000002578, OPUNC04G04680, OPUNC01G04600, OPUNC10G03560, OPUNC12G17510, OPUNC01G27490, OPUNC08G21530, OPUNC07G23800, OPUNC05G12560, OPUNC09G14120, OPUNC02G23200, OPUNC02G28940, OPUNC01G28770, OPUNC02G03910, OPUNC02G00950, OPUNC06G16900, OPUNC10G07060,
OPUNC03G38310, OPUNC02G16100, OPUNC03G31410, OPUNC01G35750, OPUNC11G15410, OPUNC03G35740, OPUNC03G34460, OPUNC08G02120, EPlOPUG00000000317, OPUNC03G01300, OPUNC07G20140, OPUNC12G03490, OPUNC05G08300, EPlOPUG00000000386, OPUNC06G14790, OPUNC03G20530, OPUNC02G13240, OPUNC08G14410, OPUNC07G24370, OPUNC07G17190, OPUNC02G06280, OPUNC07G06630, OPUNC12G16010, OPUNC02G29560, OPUNC06G11200,
OPUNC09G08890, OPUNC08G06660, OPUNC08G12790, OPUNC12G12850, OPUNC02G22900, OPUNC01G10920, EPlOPUG00000004965, OPUNC09G14200, OPUNC08G15820, OPUNC12G12140, OPUNC11G15000, OPUNC02G16300, OPUNC08G16870, OPUNC02G02750, OPUNC08G09470, OPUNC12G03090, OPUNC09G11100, OPUNC02G24450, OPUNC03G02440, OPUNC03G31310, OPUNC01G14390, OPUNC12G08530, OPUNC04G22260, OPUNC03G28500, OPUNC03G16300,
OPUNC02G08340, OPUNC08G11430, OPUNC07G22680, OPUNC06G06250, OPUNC05G11150, OPUNC12G04990, OPUNC01G12170, OPUNC08G08180, EPlOPUG00000003749, OPUNC03G32210, OPUNC01G44670, OPUNC06G10430, OPUNC02G03030, OPUNC05G08420, OPUNC06G22110, OPUNC01G20680, OPUNC02G08710, OPUNC03G15040, OPUNC02G33500, OPUNC06G16170, OPUNC01G36610, OPUNC08G09890, EPlOPUG00000003648, OPUNC01G38470, OPUNC06G18400,
OPUNC02G02000, OPUNC09G08040, OPUNC11G10010, OPUNC02G05730, OPUNC10G16950, OPUNC03G32460, EPlOPUG00000004900, OPUNC01G32720, OPUNC04G17320, OPUNC09G06950, OPUNC02G33690, OPUNC03G37970, OPUNC06G24020, OPUNC07G17520, OPUNC01G20840, OPUNC01G23390, OPUNC07G02860, OPUNC06G17610, OPUNC03G27090, OPUNC03G20500, OPUNC05G22070, OPUNC05G04400, OPUNC03G30220, OPUNC01G19090, OPUNC10G02340,
OPUNC03G02270, OPUNC03G36350, OPUNC08G19060, OPUNC12G10440, OPUNC04G05510, OPUNC04G06530, OPUNC11G00350, OPUNC02G20200, OPUNC08G12090, OPUNC03G36460, OPUNC09G12190, OPUNC03G13500, OPUNC04G04710, OPUNC01G21350, OPUNC02G04100, EPlOPUG00000001637, OPUNC03G38030, OPUNC02G21040, OPUNC09G07900, OPUNC05G13060, OPUNC01G15410, OPUNC05G02440, OPUNC04G06950, OPUNC07G23530, OPUNC06G11600,
OPUNC12G17060, OPUNC09G02820, OPUNC12G17300, OPUNC10G02130, OPUNC04G13590, OPUNC06G08890, OPUNC07G04820, OPUNC06G12120, OPUNC02G18460, OPUNC04G24980, OPUNC07G13040, OPUNC03G04050, PFK, OPUNC02G09110, OPUNC03G12300, OPUNC11G10890, OPUNC01G05050, OPUNC01G03370, OPUNC03G28130, OPUNC07G02610, OPUNC04G11480, OPUNC02G23880, OPUNC03G16920, OPUNC07G19300, OPUNC05G22730,
OPUNC11G00780, OPUNC06G07830, OPUNC07G00840, OPUNC11G15990, OPUNC04G15850, OPUNC11G16900, OPUNC08G01350, OPUNC01G11580, OPUNC04G25690, OPUNC05G00220, OPUNC05G16610, OPUNC07G23290, OPUNC07G09550, OPUNC10G16170, OPUNC01G05620, EPlOPUG00000004246, OPUNC05G09160, OPUNC08G12410, OPUNC01G10840, OPUNC12G13940, OPUNC03G16140, OPUNC09G15520, OPUNC07G16040, OPUNC01G29390, OPUNC02G07370,
OPUNC04G22930, OPUNC01G09030, EPlOPUG00000001549, OPUNC06G24730, OPUNC07G25080, OPUNC11G03340, OPUNC11G13770, OPUNC11G12000, OPUNC02G25710, OPUNC03G23670, OPUNC09G04520, OPUNC07G09800, OPUNC01G15500, OPUNC03G36900, OPUNC01G13030, OPUNC01G18090, OPUNC10G11380, OPUNC06G02090, OPUNC10G00640, OPUNC02G19650, OPUNC09G08450, OPUNC08G03350, OPUNC06G09040, OPUNC06G18940, OPUNC06G00010,
OPUNC04G02680, OPUNC09G18470, OPUNC02G31240, OPUNC01G14170, OPUNC09G14870, OPUNC06G05190, OPUNC07G04020, OPUNC05G04790, OPUNC08G08810, OPUNC11G06800, OPUNC02G05450, OPUNC06G14430, EPlOPUG00000002484, OPUNC04G23970, OPUNC09G09420, OPUNC02G04980, OPUNC10G04060, OPUNC03G01910, OPUNC02G16900, OPUNC08G03080, OPUNC05G09990, EPlOPUG00000003276, OPUNC01G23340, OPUNC03G02200, OPUNC03G20400,
OPUNC03G37910, OPUNC08G14840, OPUNC02G00700, OPUNC01G33710, OPUNC07G16290, OPUNC07G24400, OPUNC06G18290, OPUNC11G00820, OPUNC11G07290, OPUNC06G21240, OPUNC05G23750, OPUNC02G26120, OPUNC01G19420, OPUNC05G18660, OPUNC09G12450, OPUNC08G15170, OPUNC12G04610, OPUNC03G20680, OPUNC04G05680, OPUNC02G18030, OPUNC05G21670, OPUNC05G04700, OPUNC04G11730, EPlOPUG00000000045, OPUNC04G12260,
OPUNC06G06600, OPUNC08G03360, OPUNC12G03830, EPlOPUG00000004991, OPUNC11G10030, OPUNC02G11260, OPUNC02G15850, OPUNC07G18200, OPUNC10G14750, OPUNC06G14130, OPUNC02G23190, OPUNC10G01690, OPUNC01G42980, OPUNC10G14840, OPUNC08G19350, OPUNC08G01860, OPUNC01G17930, OPUNC05G17180, OPUNC08G05690, OPUNC09G11250, OPUNC09G14930, OPUNC08G12420, OPUNC04G18300, OPUNC01G03440, OPUNC02G30390,
OPUNC07G09450, OPUNC03G18270, OPUNC03G05970, OPUNC04G27550, OPUNC03G15050, OPUNC01G02990, EPlOPUG00000003934, OPUNC12G11480, OPUNC09G03630, OPUNC05G16580, OPUNC01G10230, OPUNC04G18190, OPUNC12G11140, OPUNC04G16930, OPUNC07G07200, OPUNC06G02430, OPUNC03G03540, OPUNC09G15400, OPUNC12G13530, OPUNC05G25130, OPUNC03G07550, OPUNC08G16260, OPUNC06G04600, OPUNC05G13220, OPUNC03G27290,
OPUNC05G15930, OPUNC05G18650, OPUNC01G06560, OPUNC03G21600, OPUNC10G12050, OPUNC03G05580, OPUNC02G11570, OPUNC08G16490, OPUNC02G04140, OPUNC06G23700, OPUNC08G19260, OPUNC03G00200, OPUNC04G24090, OPUNC11G11470, OPUNC08G15660, OPUNC09G01290, OPUNC07G07750, OPUNC06G08580, OPUNC06G13090, OPUNC05G25650, OPUNC05G17790, OPUNC04G25050, OPUNC10G16120, OPUNC01G41970, OPUNC10G10530,
OPUNC01G35830, OPUNC04G25190, OPUNC01G40880, OPUNC11G14650, OPUNC12G17600, OPUNC11G14520, OPUNC03G26800, OPUNC10G13430, OPUNC08G02060, OPUNC05G12520, OPUNC11G10560, OPUNC07G13830, OPUNC02G03870, OPUNC08G00090, OPUNC08G20490, OPUNC11G18690, OPUNC01G42770, OPUNC10G09780, OPUNC12G18310, OPUNC08G09560, OPUNC08G10350, OPUNC05G03450, OPUNC09G14590, OPUNC10G11830, EPlOPUG00000004667

Regulon: OPUNC02G05940 targets
